A KEGG organism pathway
Organism: Streptococcus tangpeifui (Prokaryotes > Bacteria > Bacilli > Streptococcus)
Projected from a reference pathway through KEGG orthologs, so not all of it need apply to this organism.
Only part of this genome's gene assignments is listed here.

## Reactions
(R)-Mevalonate => (R)-5-Phosphomevalonate. ATP + (R)-Mevalonate <=> ADP + (R)-5-Phosphomevalonate (R02245, EC 2.7.1.36). Catalysed by mevalonate kinase: mvk (ACFSN5_04650).
Isopentenyl diphosphate <=> Dimethylallyl diphosphate (R01123, EC 5.3.3.2). Catalysed by isopentenyl-diphosphate Delta-isomerase: fni (ACFSN5_04665).
(R)-5-Diphosphomevalonate => Isopentenyl diphosphate. ATP + (R)-5-Diphosphomevalonate <=> ADP + Orthophosphate + Isopentenyl diphosphate + CO2 (R01121, EC 4.1.1.33). Catalysed by diphosphomevalonate decarboxylase: mvaD (ACFSN5_04655).

Name of this pathway: Terpenoid backbone biosynthesis - Streptococcus tangpeifui
KEGG pathway stag00900
Class: Metabolism > Metabolism of terpenoids and polyketides

Terpenoids, also known as isoprenoids, are a large class of natural products consisting of isoprene (C5) units. There are two biosynthetic pathways, the mevalonate pathway and the non-mevalonate pathway or the MEP/DOXP pathway, for the terpenoid building blocks: isopentenyl diphosphate (IPP) and dimethylallyl diphosphate (DMAPP). The action of prenyltransferases then generates higher-order building blocks: geranyl diphosphate (GPP), farsenyl diphosphate (FPP), and geranylgeranyl diphosphate (GGPP), which are the precursors of monoterpenoids (C10), sesquiterpenoids (C15), and diterpenoids (C20), respectively. Condensation of these building blocks gives rise to the precursors of sterols (C30) and carotenoids (C40). The MEP/DOXP pathway is absent in higher animals and fungi, but in green plants the MEP/DOXP and mevalonate pathways co-exist in separate cellular compartments. The MEP/DOXP pathway, operating in the plastids, is responsible for the formation of essential oil monoterpenes and linalyl acetate, some sesquiterpenes, diterpenes, and carotenoids and phytol. The mevalonate pathway, operating in the cytosol, gives rise to triterpenes, sterols, and most sesquiterpenes.
